One subsystem of Path2Models BMID000000141184, a genome-scale metabolic model of Hyphomicrobium sp. (strain MC1): 2 reactions and 4 genes.
The model assigns no subsystems; reactions are grouped by the KEGG pathway of their KEGG reaction, so a group may be only a fragment of its pathway. Arrows are two-way because the pipeline did not curate directions.

1. (3S)-3-hydroxyacyl-CoA hydro-lyase, EC 4.2.1.17
   H2O + 2,3-didehydroadipoyl-CoA <=> 3-hydroxyadipyl-CoA  (intracellular)
   Genes: HYPMC_3353 or HYPMC_2196

2. (S)-3-hydroxyacyl-CoA:NAD+ oxidoreductase, EC 1.1.1.157, 1.1.1.35
   H(+) + NADH(2-) + 3-oxoadipyl-CoA(5-) <=> 3-hydroxyadipyl-CoA + NAD(+)  (intracellular)
   Genes: HYPMC_4883 or HYPMC_2196 or MetaCyc_GJ7O_2199_MONOMER

Subsystem: Caprolactam degradation